Organism: Canis familiaris

Inferred computationally, by protein orthology, from the curated human pathway; names of forms and residue numbers follow that pathway's proteins.

Steps, following the curated links (steps without a link are placed after those that make their inputs):

Step 1. IL9:IL9R:JAK1:IL2RG:JAK3 phosphorylates JAK3
Equation: 3 ATP [cytosol] + IL9:IL9R:JAK1:IL2RG:JAK3 [plasma membrane] -> IL9:IL9R:JAK1:IL2RG:p-Y904,939-JAK3 [plasma membrane] + 3 ADP [cytosol]
Where:
  IL9:IL9R:JAK1:IL2RG:JAK3 = complex of IL9, IL2RG:JAK3, IL9R:JAK1
  IL2RG:JAK3 = complex of Ghost homologue of IL2RG, JAK3
  IL9R:JAK1 = complex of LOC611642, JAK1
  IL9:IL9R:JAK1:IL2RG:p-Y904,939-JAK3 = complex of IL9, IL2RG:p-Y904,939-JAK3, IL9R:JAK1
  IL2RG:p-Y904,939-JAK3 = complex of p-Y904,939-JAK3, Ghost homologue of IL2RG
  p-Y904,939-JAK3: with O4'-phospho-L-tyrosine at 904, O4'-phospho-L-tyrosine at 939
References, PMID: 8022485, 18250158, 7544789, 7929391, 8756628, 21439476
Followed by: step 2

Step 2. IL9R is phosphorylated by IL9:IL9R:JAK1:IL2RG:p-Y904,939-JAK3
Equation: IL9:IL9R:JAK1:IL2RG:p-Y904,939-JAK3 [plasma membrane] + ATP [cytosol] -> IL9:p-Y407-IL9R:JAK1:IL2RG:p-904,939-JAK3 [plasma membrane] + ADP [cytosol]
Where:
  IL9:p-Y407-IL9R:JAK1:IL2RG:p-904,939-JAK3 = complex of IL9, p-Y407-IL9R:JAK1, IL2RG:p-Y904,939-JAK3
  p-Y407-IL9R:JAK1 = complex of phospho-LOC611642, JAK1
  phospho-LOC611642: with O4'-phospho-L-tyrosine at 407
References, PMID: 9535918, 8756628
Followed by: step 3

Step 3. STAT1, STAT3 or STAT5 bind IL9:p-Y407-IL9R:JAK1:IL2RG:p-904,939-JAK3
Equation: IL9:p-Y407-IL9R:JAK1:IL2RG:p-904,939-JAK3 [plasma membrane] + STATs [cytosol] -> IL9:p-Y407-IL9R:JAK1:IL2RG:p-904,939-JAK3:STAT1,STAT3,STAT5A,STAT5B [plasma membrane]
Where:
  STATs = any of STAT1, STAT5A, STAT5B, STAT3
  IL9:p-Y407-IL9R:JAK1:IL2RG:p-904,939-JAK3:STAT1,STAT3,STAT5A,STAT5B = complex of IL9:p-Y407-IL9R:JAK1:IL2RG:p-904,939-JAK3, STATs
References, PMID: 9535918, 10464327, 8756628
Followed by: step 4

Step 4. IL9:p-Y116-IL9R:JAK1:IL2RG:p-904,939-JAK3:STAT3 phosphorylates STAT1, STAT3 or STAT5
Equation: ATP [cytosol] + IL9:p-Y407-IL9R:JAK1:IL2RG:p-904,939-JAK3:STAT1,STAT3,STAT5A,STAT5B [plasma membrane] -> IL9:p-Y407-IL9R:JAK1:IL2RG:p-904,939-JAK3:p-Y701-STAT1,p-Y705-STAT3,p-Y649-STAT5 [plasma membrane] + ADP [cytosol]
Where:
  IL9:p-Y407-IL9R:JAK1:IL2RG:p-904,939-JAK3:p-Y701-STAT1,p-Y705-STAT3,p-Y649-STAT5 = complex of IL9:p-Y407-IL9R:JAK1:IL2RG:p-904,939-JAK3, p-Y701-STAT1,p-Y705-STAT3,p-Y694-STAT5A,p-STAT5B
  p-Y701-STAT1,p-Y705-STAT3,p-Y694-STAT5A,p-STAT5B = any of phospho-STAT1(2-750) {O4'-phospho-L-tyrosine at 701}, phospho-STAT3(1-770) {O4'-phospho-L-tyrosine at 705}, p-Y694-STAT5A, p-STAT5B
  p-Y694-STAT5A, p-STAT5B = any of phospho-STAT5A, p-STAT5B
  phospho-STAT5A: with O4'-phospho-L-tyrosine at 694
  p-STAT5B: with phosphorylated residue
References, PMID: 25297818, 11306517, 20169197
Followed by: step 5

Step 5. IL9:p-Y407-IL9R:JAK1:IL2RG:p-904,939-JAK3:p-Y705-STAT3 dissociates from p-Y-STAT1, p-Y705-STAT3, p-STAT5
Equation: IL9:p-Y407-IL9R:JAK1:IL2RG:p-904,939-JAK3:p-Y701-STAT1,p-Y705-STAT3,p-Y649-STAT5 [plasma membrane] -> IL9:p-Y407-IL9R:JAK1:IL2RG:p-904,939-JAK3 [plasma membrane] + p-Y701-STAT1,p-Y705-STAT3,p-Y694-STAT5A,p-STAT5B [cytosol]
References, PMID: 10919676, 11306517, 12209125, 20169197, 8756628
Followed by: step 8, step 6, step 9

Step 6. p-Y701-STAT1 binds p-Y705-STAT3
Equation: phospho-STAT1(2-750) {O4'-phospho-L-tyrosine at 701} + phospho-STAT3(2-770) {O4'-phospho-L-tyrosine at 705} -> p-Y701-STAT1:p-Y705-STAT3
Compartment: cytosol
Where:
  p-Y701-STAT1:p-Y705-STAT3 = complex of phospho-STAT1(2-750) {O4'-phospho-L-tyrosine at 701}, phospho-STAT3(2-770) {O4'-phospho-L-tyrosine at 705}
References, PMID: 9535918
Followed by: step 7

Step 7. p-Y701-STAT1:p-Y705-STAT3 translocates from the cytosol to the nucleus
Equation: p-Y701-STAT1:p-Y705-STAT3 [cytosol] -> p-Y701-STAT1:p-Y705-STAT3 [nucleoplasm]
References, PMID: 15294996, 7775604, 10464327, 10562299, 20169197

Step 8. p-Y694-STAT5A, p-STAT5B dimerizes
Equation: 2 p-Y694-STAT5A, p-STAT5B -> p-STAT5A,p-STAT5B dimer
Compartment: cytosol
Where:
  p-STAT5A,p-STAT5B dimer = complex of 2 p-Y694-STAT5A, p-STAT5B
References, PMID: 9535918, 12915721

Step 9. p-Y701-STAT1 dimerizes
Equation: 2 phospho-STAT1(2-750) {O4'-phospho-L-tyrosine at 701} -> p-Y-STAT1 dimer
Compartment: cytosol
Where:
  p-Y-STAT1 dimer = complex of 2 phospho-STAT1(2-750) {O4'-phospho-L-tyrosine at 701}
References, PMID: 9535918, 18591661
Follows, from another pathway: Phosphorylation of STAT1 on tyrosine-701 is enhanced by p-S172-IKBKE
Leads on, in another pathway, to: p-Y701-STAT1 dimer translocates from the cytosol to the nucleus

Step 10. IL9R binds JAK1
Equation: LOC611642 [plasma membrane] + JAK1 [cytosol] -> IL9R:JAK1 [plasma membrane]
References, PMID: 1662392, 9261146, 8756628

Step 11. JAK3 binds JAK3 inhibitors
Equation: JAK3 inhibitors + JAK3 -> JAK3:JAK3 inhibitors
Compartment: cytosol
Where:
  JAK3 inhibitors = any of LY3009104, ACP-196, INC424, CP-690550, ibrutinib
  LY3009104 = baricitinib [Guide to Pharmacology:7792]
  ACP-196 = acalabrutinib [Guide to Pharmacology:8912]
  INC424 = ruxolitinib [Guide to Pharmacology:5688]
  CP-690550 = tofacitinib [Guide to Pharmacology:5677]
  ibrutinib = ibrutinib [Guide to Pharmacology:6912]
  JAK3:JAK3 inhibitors = complex of JAK3 inhibitors, JAK3
References, PMID: 21105711, 32032529, 32278797, 31918398, 14593182, 29139090, 24417533

Genes (8): IL9, JAK1, JAK3, LOC611642, STAT1, STAT3, STAT5A, STAT5B

These steps make up the pathway: Interleukin-9 signaling
Reactome R-CFA-8985947; GO: interleukin-9-mediated signaling pathway (GO:0038113)

Parent pathway: Interleukin-2 family signaling

References, PMID: 25297818, 1376929, 26976761, 20020328, 7718508